Organism: Rattus norvegicus (translated from human by orthology)
Evidence: text mining, prediction, high-throughput screens or automatic expansion of pathway diagrams; not curated as such by hand

Text-mined or predicted regulation:
1. Sp1 (Transcription factor Sp1) induces transcription of [this gene product] [ENCODE-distal, ExTRI; PMID 22185379]
2. Transcription factors without a cited paper, each regulates transcription of [this gene product]: A0A0G2JXN7, Batf, Bcl11a, Chd2, Ebf1, Ep300, Mef2a, Nfkb1, Pax5, Rxra, Smc3, Spi1, Tbp, Tcf12, Usf2, Yy1, Zeb1 [ENCODE-distal]; A0A8I5ZMQ8, A6IHU9, Egr1 [PAZAR, DoRothEA confidence D]; Snapc4 [ARACNe-GTEx, ReMap, DoRothEA confidence C]

Target: Dlk2
Identifier: D3ZUK3
Protein name: Protein delta homolog 2